Protein BTG2 (Btg2, UniProt Q04211)

Organism: Mus musculus

Regulation:
Fibroblast growth factor 1 activates (+) Protein BTG2
Beta-nerve growth factor activates (+) Protein BTG2
Protein BTG2 activates (+) BTG1 - PRMT1
Protein BTG2 activates (+) BTG1 - CAF1
Protein BTG2 activates (+) Homeobox protein Hox-B9
Cellular tumor antigen p53 activates (+) Protein BTG2
Protein BTG2 inhibits (-) G1/S-specific cyclin-D1

Function:
Anti-proliferative protein; the function is mediated by association with deadenylase subunits of the CCR4-NOT complex. Activates mRNA deadenylation in a CNOT6 and CNOT7-dependent manner. In vitro can inhibit deadenylase activity of CNOT7 and CNOT8. Involved in cell cycle regulation. Could be involved in the growth arrest and differentiation of the neuronal precursors. Modulates transcription regulation mediated by ESR1. Involved in mitochondrial depolarization and neurite outgrowth (By similarity).